L-valine biosynthesis in Sphingomonas mucosissima

Class: Amino-acid biosynthesis. Proteins placed by automatic annotation (unreviewed entries).

Sub-pathway: L-valine from pyruvate
Step 1 of 4: acetolactate synthase (EC 2.2.1.6). Genes: ilvI (SPMU_09600, A0A245ZS96), ilvH (SPMU_09590, A0A245ZSA9)
  2 pyruvate + H(+) = (2S)-2-acetolactate + CO2 [RHEA:25249]
Step 2 of 4: ketol-acid reductoisomerase (NADP(+)) (EC 1.1.1.86); ketol-acid reductoisomerase [NAD(P)(+)] (EC 1.1.1.383). Genes: ilvC (SPMU_09580, A0A245ZS94)
  (2R)-2,3-dihydroxy-3-methylbutanoate + NADP(+) = (2S)-2-acetolactate + NADPH + H(+) [RHEA:22068]
  (2R,3R)-2,3-dihydroxy-3-methylpentanoate + NADP(+) = (S)-2-ethyl-2-hydroxy-3-oxobutanoate + NADPH + H(+) [RHEA:13493]
Step 3 of 4: dihydroxy-acid dehydratase (EC 4.2.1.9). Genes: ilvD (SPMU_27580, A0A245ZFH9)
  (2R)-2,3-dihydroxy-3-methylbutanoate = 3-methyl-2-oxobutanoate + H2O [RHEA:24809]
  (2R,3R)-2,3-dihydroxy-3-methylpentanoate = (S)-3-methyl-2-oxopentanoate + H2O [RHEA:27694]
Step 4 of 4: branched-chain-amino-acid transaminase (EC 2.6.1.42). Genes: ilvE_1 (SPMU_07900, A0A245ZRT6)
  L-isoleucine + 2-oxoglutarate = (S)-3-methyl-2-oxopentanoate + L-glutamate [RHEA:24801]
  L-valine + 2-oxoglutarate = 3-methyl-2-oxobutanoate + L-glutamate [RHEA:24813]
  L-leucine + 2-oxoglutarate = 4-methyl-2-oxopentanoate + L-glutamate [RHEA:18321]
